Protein homeostasis > proteolysis > metallopeptidase activities > FtsH endopeptidase activities > FtsH mitochondrial protease complexes
Zea mays, MapMan bin assignment (PLAZA 5.0)

Identifier: 19.4.5.8.1
Parent bin: Protein homeostasis > proteolysis > metallopeptidase activities > FtsH endopeptidase activities
Child terms with annotated genes: Protein homeostasis > proteolysis > metallopeptidase activities > FtsH endopeptidase activities > FtsH mitochondrial protease complexes > component FtsH4/11 (5); Protein homeostasis > proteolysis > metallopeptidase activities > FtsH endopeptidase activities > FtsH mitochondrial protease complexes > FtsH3/10 matrix-AAA protease heterodimers (3)

Protein homeostasis > proteolysis > metallopeptidase activities > FtsH endopeptidase activities > FtsH mitochondrial protease complexes > component FtsH4/11 (5):
- LOC100382151 (uncharacterized LOC100382151)
- LOC100502173 (ATP-dependent zinc metalloprotease FTSH 11 chloroplastic/mitochondrial)
- LOC103636076 (ATP-dependent zinc metalloprotease FTSH 9, chloroplastic/mitochondrial)
- LOC100384366 (ATP-dependent zinc metalloprotease FTSH 4 mitochondrial)
- LOC103635431 (ATP-dependent zinc metalloprotease FTSH 5, mitochondrial)

Protein homeostasis > proteolysis > metallopeptidase activities > FtsH endopeptidase activities > FtsH mitochondrial protease complexes > FtsH3/10 matrix-AAA protease heterodimers (3):
- LOC541816 (prohibitin 2)
- LOC541817 (prohibitin 3)
- LOC100278654 (uncharacterized LOC100278654)
